Organism: Tahibacter aquaticus. Proteins placed by automatic annotation (unreviewed entries).

Member: phosphatidylglycerol--prolipoprotein diacylglyceryl transferase (EC 2.5.1.145). Genes: lgt (DFR29_11097, A0A4R6YTJ3)
  L-cysteinyl-[prolipoprotein] + a 1,2-diacyl-sn-glycero-3-phospho-(1'-sn-glycerol) = an S-1,2-diacyl-sn-glyceryl-L-cysteinyl-[prolipoprotein] + sn-glycerol 1-phosphate + H(+) [RHEA:56712]

Pathway: lipoprotein biosynthesis (diacylglyceryl transfer) (protein modification) in Tahibacter aquaticus.
